One subsystem of EMBL GEMs Thiorhodospira sibirica ATCC 700588, a genome-scale metabolic model of Thiorhodospira sibirica ATCC 700588: 109 reactions and 35 genes.
The model file names no subsystems; reactions are grouped by the subsystem or pathway that their identifiers have in BiGG, VMH, KEGG or MetaCyc, so a group may be only a fragment of its pathway.

reaction | equation | compartment | EC | gene rule | PMID
3-oxoacyl-[acyl-carrier-protein] reductase (n-C4:0) | Acetoacetyl-ACP + H+ + NADPH <=> (3R)-3-Hydroxyacyl-[acyl-carrier protein] + NADP+ | cytosol | 1.1.1.100 | WP_006787187.1 or WP_006787296.1 or WP_006788004.1 | -
3-hydroxyacyl-[acyl-carrier-protein] dehydratase (n-C4:0) | (3R)-3-Hydroxyacyl-[acyl-carrier protein] => But-2-enoyl-[acyl-carrier protein] + H2O | cytosol | 4.2.1.58 | WP_006788075.1 or WP_040851981.1 | -
Enoyl-[acyl-carrier-protein] reductase (NADH) (n-C4:0) | But-2-enoyl-[acyl-carrier protein] + H+ + NADH => Butyryl-ACP (n-C4:0ACP) + NAD+ | cytosol | 2.3.1.- | WP_006787759.1 | -
3-oxoacyl-[acyl-carrier-protein] synthase (n-C6:0) | Butyryl-ACP (n-C4:0ACP) + H+ + Malonyl-[acyl-carrier protein] => 3-Oxohexanoyl-[acyl-carrier protein] + Acyl carrier protein + CO2 | cytosol | 2.3.1.86 | WP_040852032.1 | -
3-oxoacyl-[acyl-carrier-protein] reductase (n-C6:0) | 3-Oxohexanoyl-[acyl-carrier protein] + H+ + NADPH <=> (R)-3-Hydroxyhexanoyl-[acyl-carrier protein] + NADP+ | cytosol | 2.3.1.86 | WP_006787187.1 or WP_006787296.1 or WP_006788004.1 | -
3-hydroxyacyl-[acyl-carrier-protein] dehydratase (n-C6:0) | (R)-3-Hydroxyhexanoyl-[acyl-carrier protein] => H2O + Trans-Hex-2-enoyl-[acyl-carrier protein] | cytosol | 4.2.1.59 | WP_006788075.1 or WP_040851981.1 | -
Enoyl-[acyl-carrier-protein] reductase (NADH) (n-C6:0) | H+ + NADH + Trans-Hex-2-enoyl-[acyl-carrier protein] => Hexanoyl-ACP (n-C6:0ACP) + NAD+ | cytosol | 2.3.1.- | WP_006787759.1 | -
3-oxoacyl-[acyl-carrier-protein] synthase (n-C8:0) | H+ + Hexanoyl-ACP (n-C6:0ACP) + Malonyl-[acyl-carrier protein] => 3-Oxooctanoyl-[acyl-carrier protein] + Acyl carrier protein + CO2 | cytosol | 2.3.1.86 | WP_040852032.1 | -
3-oxoacyl-[acyl-carrier-protein] reductase (n-C8:0) | 3-Oxooctanoyl-[acyl-carrier protein] + H+ + NADPH <=> (R)-3-Hydroxyoctanoyl-[acyl-carrier protein] + NADP+ | cytosol | 2.3.1.86 | WP_006787187.1 or WP_006787296.1 or WP_006788004.1 | -
3-hydroxyacyl-[acyl-carrier-protein] dehydratase (n-C8:0) | (R)-3-Hydroxyoctanoyl-[acyl-carrier protein] => H2O + Trans-Oct-2-enoyl-[acyl-carrier protein] | cytosol | 4.2.1.59 | WP_006788075.1 or WP_040851981.1 | -
Enoyl-[acyl-carrier-protein] reductase (NADH) (n-C8:0) | H+ + NADH + Trans-Oct-2-enoyl-[acyl-carrier protein] => NAD+ + Octanoyl-ACP (n-C8:0ACP) | cytosol | 2.3.1.- | WP_006787759.1 | -
3-oxoacyl-[acyl-carrier-protein] synthase (n-C10:0) | H+ + Malonyl-[acyl-carrier protein] + Octanoyl-ACP (n-C8:0ACP) => 3-Oxodecanoyl-[acyl-carrier protein] + Acyl carrier protein + CO2 | cytosol | 2.3.1.86 | WP_040852032.1 | -
3-oxoacyl-[acyl-carrier-protein] reductase (n-C10:0) | 3-Oxodecanoyl-[acyl-carrier protein] + H+ + NADPH <=> (R)-3-Hydroxydecanoyl-[acyl-carrier protein] + NADP+ | cytosol | 2.3.1.86 | WP_006787187.1 or WP_006787296.1 or WP_006788004.1 | -
3-hydroxyacyl-[acyl-carrier-protein] dehydratase (n-C10:0) | (R)-3-Hydroxydecanoyl-[acyl-carrier protein] => H2O + Trans-Dec-2-enoyl-[acyl-carrier protein] | cytosol | 4.2.1.59 | WP_006788075.1 or WP_040851981.1 | -
Enoyl-[acyl-carrier-protein] reductase (NADH) (n-C10:0) | H+ + NADH + Trans-Dec-2-enoyl-[acyl-carrier protein] => Decanoyl-ACP (n-C10:0ACP) + NAD+ | cytosol | 2.3.1.- | WP_006787759.1 | -
3-oxoacyl-[acyl-carrier-protein] synthase (n-C12:0) | Decanoyl-ACP (n-C10:0ACP) + H+ + Malonyl-[acyl-carrier protein] => 3-Oxododecanoyl-[acyl-carrier protein] + Acyl carrier protein + CO2 | cytosol | 2.3.1.86 | WP_040852032.1 | -
3-oxoacyl-[acyl-carrier-protein] reductase (n-C12:0) | 3-Oxododecanoyl-[acyl-carrier protein] + H+ + NADPH <=> (R)-3-Hydroxydodecanoyl-[acyl-carrier protein] + NADP+ | cytosol | 2.3.1.86 | WP_006787187.1 or WP_006787296.1 or WP_006788004.1 | -
3-hydroxyacyl-[acyl-carrier-protein] dehydratase (n-C12:0) | (R)-3-Hydroxydodecanoyl-[acyl-carrier protein] => H2O + Trans-Dodec-2-enoyl-[acyl-carrier protein] | cytosol | 4.2.1.59 | WP_006788075.1 or WP_040851981.1 | -
Enoyl-[acyl-carrier-protein] reductase (NADH) (n-C12:0) | H+ + NADH + Trans-Dodec-2-enoyl-[acyl-carrier protein] => Dodecanoyl-ACP (n-C12:0ACP) + NAD+ | cytosol | 2.3.1.- | WP_006787759.1 | -
3-oxoacyl-[acyl-carrier-protein] synthase (n-C14:0) | Dodecanoyl-ACP (n-C12:0ACP) + H+ + Malonyl-[acyl-carrier protein] => 3-Oxotetradecanoyl-[acyl-carrier protein] + Acyl carrier protein + CO2 | cytosol | 2.3.1.86 | WP_040852032.1 | -
3-oxoacyl-[acyl-carrier-protein] reductase (n-C14:0) | 3-Oxotetradecanoyl-[acyl-carrier protein] + H+ + NADPH <=> (R)-3-Hydroxytetradecanoyl-[acyl-carrier protein] + NADP+ | cytosol | 2.3.1.86 | WP_006787187.1 or WP_006787296.1 or WP_006788004.1 | -
3-hydroxyacyl-[acyl-carrier-protein] dehydratase (n-C14:0) | (R)-3-Hydroxytetradecanoyl-[acyl-carrier protein] => H2O + Trans-Tetradec-2-enoyl-[acyl-carrier protein] | cytosol | 4.2.1.59 | WP_006788075.1 or WP_040851981.1 | -
Enoyl-[acyl-carrier-protein] reductase (NADH) (n-C14:0) | H+ + NADH + Trans-Tetradec-2-enoyl-[acyl-carrier protein] => Myristoyl-ACP (n-C14:0ACP) + NAD+ | cytosol | 2.3.1.- | WP_006787759.1 | -
3-oxoacyl-[acyl-carrier-protein] synthase (n-C16:0) | H+ + Malonyl-[acyl-carrier protein] + Myristoyl-ACP (n-C14:0ACP) => 3-Oxohexadecanoyl-[acyl-carrier protein] + Acyl carrier protein + CO2 | cytosol | 2.3.1.86 | WP_040852032.1 | -
3-oxoacyl-[acyl-carrier-protein] reductase (n-C16:0) | 3-Oxohexadecanoyl-[acyl-carrier protein] + H+ + NADPH <=> R-3-hydroxypalmitoyl-[acyl-carrier protein] + NADP+ | cytosol | 2.3.1.86 | WP_006787187.1 or WP_006787296.1 or WP_006788004.1 | -
3-hydroxyacyl-[acyl-carrier-protein] dehydratase (n-C16:0) | R-3-hydroxypalmitoyl-[acyl-carrier protein] => H2O + Trans-Hexadec-2-enoyl-[acyl-carrier protein] | cytosol | 4.2.1.59 | WP_006788075.1 or WP_040851981.1 | -
Enoyl-[acyl-carrier-protein] reductase (NADH) (n-C16:0) | H+ + NADH + Trans-Hexadec-2-enoyl-[acyl-carrier protein] => NAD+ + Palmitoyl-ACP (n-C16:0ACP) | cytosol | 1.3.1.9 | WP_006787759.1 | -
3-oxoacyl-[acyl-carrier-protein] synthase (n-C18:0) | H+ + Malonyl-[acyl-carrier protein] + Palmitoyl-ACP (n-C16:0ACP) => 3-Oxooctadecanoyl-[acyl-carrier protein] + Acyl carrier protein + CO2 | cytosol | 2.3.1.41 | WP_040852032.1 | -
3-oxoacyl-[acyl-carrier-protein] reductase (n-C18:0) | 3-Oxooctadecanoyl-[acyl-carrier protein] + H+ + NADPH <=> (R)-3-Hydroxyoctadecanoyl-[acyl-carrier protein] + NADP+ | cytosol | 1.1.1.100 | WP_006787187.1 or WP_006787296.1 or WP_006788004.1 | -
3-hydroxyacyl-[acyl-carrier-protein] dehydratase (n-C18:0) | (R)-3-Hydroxyoctadecanoyl-[acyl-carrier protein] => H2O + Trans-octadec-2-enoyl-[acyl-carrier protein] | cytosol | 4.2.1.61 | WP_006788075.1 or WP_040851981.1 | -
Enoyl-[acyl-carrier-protein] reductase (NADH) (n-C18:0) | H+ + NADH + Trans-octadec-2-enoyl-[acyl-carrier protein] => NAD+ + Octadecanoyl-ACP (n-C18:0ACP) | cytosol | 1.3.1.9 | WP_006787759.1 | -
Enoyl-[acyl-carrier-protein] reductase (NADPH) (n-C18:0) | H+ + NADPH + Trans-octadec-2-enoyl-[acyl-carrier protein] => NADP+ + Octadecanoyl-ACP (n-C18:0ACP) | cytosol | 1.3.1.10 | WP_006787759.1 or WP_006788358.1 | -
Acyl-[acyl-carrier-protein] synthetase (n-C14:0) | Acyl carrier protein + ATP + Tetradecanoate (n-C14:0) => AMP + Myristoyl-ACP (n-C14:0ACP) + Diphosphate | cytosol | 6.2.1.20 | WP_006787189.1 and WP_083824605.1 | -
Acyl-[acyl-carrier-protein] synthetase  (n-C14:1) | Acyl carrier protein + ATP + Tetradecenoate (n-C14:1) => AMP + Diphosphate + Cis-tetradec-7-enoyl-[acyl-carrier protein] (n-C14:1) | cytosol | 6.2.1.20 | WP_006787189.1 and WP_083824605.1 | -
3-oxoacyl-[acyl-carrier-protein] synthase (n-C16:1) | H+ + Malonyl-[acyl-carrier protein] + Cis-tetradec-7-enoyl-[acyl-carrier protein] (n-C14:1) => 3-oxo-cis-palm-9-eoyl-[acyl-carrier protein] + Acyl carrier protein + CO2 | cytosol | 2.3.1.41 | WP_040852032.1 | -
3-oxoacyl-[acyl-carrier-protein] reductase (n-C16:1) | 3-oxo-cis-palm-9-eoyl-[acyl-carrier protein] + H+ + NADPH => (R)-3-hydroxy-cis-palm-9-eoyl-[acyl-carrier protein] + NADP+ | cytosol | 1.1.1.100 | WP_006787187.1 or WP_006787296.1 or WP_006788004.1 | -
3-hydroxyacyl-[acyl-carrier-protein] dehydratase (n-C16:1) | (R)-3-hydroxy-cis-palm-9-eoyl-[acyl-carrier protein] => H2O + Trans-3-cis-9-palmitoleoyl-[acyl-carrier protein] | cytosol | 4.2.1.61 | WP_006788075.1 or WP_040851981.1 | -
Enoyl-[acyl-carrier-protein] reductase (NADH) (n-C16:1) | H+ + NADH + Trans-3-cis-9-palmitoleoyl-[acyl-carrier protein] => Cis-hexadec-9-enoyl-[acyl-carrier protein] (n-C16:1) + NAD+ | cytosol | 1.3.1.9 | WP_006787759.1 | -
3-oxoacyl-[acyl-carrier-protein] synthase (n-C18:1) | H+ + Cis-hexadec-9-enoyl-[acyl-carrier protein] (n-C16:1) + Malonyl-[acyl-carrier protein] => 3-oxo-cis-vacc-11-enoyl-[acyl-carrier protein] + Acyl carrier protein + CO2 | cytosol | 2.3.1.179 | WP_040852032.1 | -
3-oxoacyl-[acyl-carrier-protein] reductase (n-C18:1) | 3-oxo-cis-vacc-11-enoyl-[acyl-carrier protein] + H+ + NADPH => (R)-3-hydroxy-cis-vacc-11-enoyl-[acyl-carrier protein] + NADP+ | cytosol | 1.1.1.100 | WP_006787187.1 or WP_006787296.1 or WP_006788004.1 | -
3-hydroxyacyl-[acyl-carrier-protein] dehydratase (n-C18:1) | (R)-3-hydroxy-cis-vacc-11-enoyl-[acyl-carrier protein] => H2O + Trans-3-cis-11-vacceoyl-[acyl-carrier protein] | cytosol | 4.2.1.61 | WP_006788075.1 or WP_040851981.1 | -
Enoyl-[acyl-carrier-protein] reductase (NADH) (n-C18:1) | H+ + NADH + Trans-3-cis-11-vacceoyl-[acyl-carrier protein] => NAD+ + Cis-octadec-11-enoyl-[acyl-carrier protein] (n-C18:1) | cytosol | 1.3.1.9 | WP_006787759.1 | -
Enoyl-[acyl-carrier-protein] reductase (NADPH) (n-C18:1) | H+ + NADPH + Trans-3-cis-11-vacceoyl-[acyl-carrier protein] => NADP+ + Cis-octadec-11-enoyl-[acyl-carrier protein] (n-C18:1) | cytosol | 1.3.1.10 | WP_006787759.1 or WP_006788358.1 | -
Acyl-[acyl-carrier-protein] synthetase  (n-C16:0) | Acyl carrier protein + ATP + Hexadecanoate (n-C16:0) => AMP + Palmitoyl-ACP (n-C16:0ACP) + Diphosphate | cytosol | 6.2.1.20 | WP_006787189.1 and WP_083824605.1 | -
Acyl-[acyl-carrier-protein] synthetase  (n-C16:1) | Acyl carrier protein + ATP + Hexadecenoate (n-C16:1) => AMP + Cis-hexadec-9-enoyl-[acyl-carrier protein] (n-C16:1) + Diphosphate | cytosol | - | WP_006787189.1 and WP_083824605.1 | -
Acyl-[acyl-carrier-protein] synthetase  (n-C18:1) | Acyl carrier protein + ATP + Octadecenoate (n-C18:1) => AMP + Cis-octadec-11-enoyl-[acyl-carrier protein] (n-C18:1) + Diphosphate | cytosol | - | WP_006787189.1 and WP_083824605.1 | -
Acyl-[acyl-carrier-protein] synthetase  (n-C18:0) | Acyl carrier protein + ATP + Octadecanoate (n-C18:0) => AMP + Octadecanoyl-ACP (n-C18:0ACP) + Diphosphate | cytosol | 6.2.1.20 | WP_006787189.1 and WP_083824605.1 | -
Acyl-[acyl-carrier-protein] synthetase  (n-C12:0) | Acyl carrier protein + ATP + Dodecanoate (n-C12:0) => AMP + Dodecanoyl-ACP (n-C12:0ACP) + Diphosphate | cytosol | 6.2.1. | WP_006787189.1 and WP_083824605.1 | -
Acyl-[acyl-carrier-protein] synthetase  (n-C10:0) | Acyl carrier protein + ATP + Decanoate (n-C10:0) => AMP + Decanoyl-ACP (n-C10:0ACP) + Diphosphate | cytosol | 6.2.1.20 | WP_006787189.1 and WP_083824605.1 | -
Fatty-acyl-ACP hydrolase | Decanoyl-ACP (n-C10:0ACP) + H2O => Acyl carrier protein + Decanoate (n-C10:0) + H+ | cytosol | 3.1.2.21 | - | -
Enoyl-[acyl-carrier-protein] reductase (NADPH) (n-C16:1) | H+ + NADPH + Trans-3-cis-9-palmitoleoyl-[acyl-carrier protein] => Cis-hexadec-9-enoyl-[acyl-carrier protein] (n-C16:1) + NADP+ | cytosol | 1.3.1.10 | WP_006787759.1 or WP_006788358.1 | -
Enoyl-[acyl-carrier-protein] reductase (NADPH) (n-C16:0) | H+ + NADPH + Trans-Hexadec-2-enoyl-[acyl-carrier protein] => NADP+ + Palmitoyl-ACP (n-C16:0ACP) | cytosol | 1.3.1.10 | WP_006787759.1 or WP_006788358.1 | -
Enoyl-[acyl-carrier-protein] reductase (NADPH) (n-C14:0) | H+ + NADPH + Trans-Tetradec-2-enoyl-[acyl-carrier protein] => Myristoyl-ACP (n-C14:0ACP) + NADP+ | cytosol | 2.3.1.86 | WP_006787759.1 or WP_006788358.1 | -
Enoyl-[acyl-carrier-protein] reductase (NADPH) (n-C12:0) | H+ + NADPH + Trans-Dodec-2-enoyl-[acyl-carrier protein] => Dodecanoyl-ACP (n-C12:0ACP) + NADP+ | cytosol | 2.3.1.86 | WP_006787759.1 or WP_006788358.1 | -
Enoyl-[acyl-carrier-protein] reductase (NADPH) (n-C10:0) | H+ + NADPH + Trans-Dec-2-enoyl-[acyl-carrier protein] => Decanoyl-ACP (n-C10:0ACP) + NADP+ | cytosol | 2.3.1.86 | WP_006787759.1 or WP_006788358.1 | -
Trans-2-decenoyl-ACP isomerase | Trans-Dec-2-enoyl-[acyl-carrier protein] <=> Cis-dec-3-enoyl-[acyl-carrier protein] (n-C10:1) | cytosol | - | WP_006788075.1 | -
3-oxoacyl-[acyl-carrier-protein] synthase (n-C12:1) | Cis-dec-3-enoyl-[acyl-carrier protein] (n-C10:1) + H+ + Malonyl-[acyl-carrier protein] => 3-oxo-cis-dodec-5-enoyl-[acyl-carrier protein] + Acyl carrier protein + CO2 | cytosol | 2.3.1.41 | WP_040852032.1 | -
3-oxoacyl-[acyl-carrier-protein] reductase (n-C12:1) | 3-oxo-cis-dodec-5-enoyl-[acyl-carrier protein] + H+ + NADPH => (R)-3-hydroxy-cis-dodec-5-enoyl-[acyl-carrier protein] + NADP+ | cytosol | 1.1.1.100 | WP_006787187.1 or WP_006787296.1 or WP_006788004.1 | -
3-hydroxyacyl-[acyl-carrier-protein] dehydratase (n-C12:1) | (R)-3-hydroxy-cis-dodec-5-enoyl-[acyl-carrier protein] => H2O + Trans-3-cis-5-dodecenoyl-[acyl-carrier protein] | cytosol | 4.2.1.61 | WP_006788075.1 or WP_040851981.1 | -
Enoyl-[acyl-carrier-protein] reductase (NADH) (n-C12:1) | H+ + NADH + Trans-3-cis-5-dodecenoyl-[acyl-carrier protein] => Cis-dodec-5-enoyl-[acyl-carrier protein] (n-C12:1) + NAD+ | cytosol | 1.3.1.9 | WP_006787759.1 | -
3-oxoacyl-[acyl-carrier-protein] synthase (n-C14:1) | Cis-dodec-5-enoyl-[acyl-carrier protein] (n-C12:1) + H+ + Malonyl-[acyl-carrier protein] => 3-oxo-cis-myristol-7-eoyl-[acyl-carrier protein] + Acyl carrier protein + CO2 | cytosol | 2.3.1.41 | WP_040852032.1 | -
3-oxoacyl-[acyl-carrier-protein] reductase (n-C14:1) | 3-oxo-cis-myristol-7-eoyl-[acyl-carrier protein] + H+ + NADPH => (R)-3-hydroxy-cis-myristol-7-eoyl-[acyl-carrier protein] + NADP+ | cytosol | 1.1.1.100 | WP_006787187.1 or WP_006787296.1 or WP_006788004.1 | -
3-hydroxyacyl-[acyl-carrier-protein] dehydratase (n-C14:1) | (R)-3-hydroxy-cis-myristol-7-eoyl-[acyl-carrier protein] => H2O + Trans-3-cis-7-myristoleoyl-[acyl-carrier protein] | cytosol | 4.2.1.61 | WP_006788075.1 or WP_040851981.1 | -
Enoyl-[acyl-carrier-protein] reductase (NADH) (n-C14:1) | H+ + NADH + Trans-3-cis-7-myristoleoyl-[acyl-carrier protein] => NAD+ + Cis-tetradec-7-enoyl-[acyl-carrier protein] (n-C14:1) | cytosol | 1.3.1.9 | WP_006787759.1 | -
Enoyl-[acyl-carrier-protein] reductase (NADPH) (n-C14:1) | H+ + NADPH + Trans-3-cis-7-myristoleoyl-[acyl-carrier protein] => NADP+ + Cis-tetradec-7-enoyl-[acyl-carrier protein] (n-C14:1) | cytosol | 1.3.1.10 | WP_006787759.1 or WP_006788358.1 | -
Enoyl-[acyl-carrier-protein] reductase (NADPH) (n-C12:1) | H+ + NADPH + Trans-3-cis-5-dodecenoyl-[acyl-carrier protein] => Cis-dodec-5-enoyl-[acyl-carrier protein] (n-C12:1) + NADP+ | cytosol | 1.3.1.10 | WP_006787759.1 or WP_006788358.1 | -
Enoyl-[acyl-carrier-protein] reductase (NADPH) (n-C8:0) | H+ + NADPH + Trans-Oct-2-enoyl-[acyl-carrier protein] => NADP+ + Octanoyl-ACP (n-C8:0ACP) | cytosol | 2.3.1.86 | WP_006787759.1 or WP_006788358.1 | -
Enoyl-[acyl-carrier-protein] reductase (NADPH) (n-C6:0) | H+ + NADPH + Trans-Hex-2-enoyl-[acyl-carrier protein] => Hexanoyl-ACP (n-C6:0ACP) + NADP+ | cytosol | 2.3.1.86 | WP_006787759.1 or WP_006788358.1 | -
Enoyl-[acyl-carrier-protein] reductase (NADPH) (n-C4:0) | But-2-enoyl-[acyl-carrier protein] + H+ + NADPH => Butyryl-ACP (n-C4:0ACP) + NADP+ | cytosol | 2.3.1.86 | WP_006787759.1 or WP_006788358.1 | -
D-alanine-D-alanine ligase (reversible) | 2 D-Alanine + ATP <=> ADP + D-Alanyl-D-alanine + H+ + Phosphate | cytosol | 6.3.2.4 | WP_006787166.1 | -
UDP-N-acetylmuramoyl-L-alanyl-D-glutamyl-meso-2,6-diaminopimeloyl-D-alanyl-D-alanine synthetase | D-Alanyl-D-alanine + ATP + UDP-N-acetylmuramoyl-L-alanyl-D-gamma-glutamyl-meso-2,6-diaminopimelate => ADP + H+ + Phosphate + UDP-N-acetylmuramoyl-L-alanyl-D-glutamyl-meso-2,6-diaminopimeloyl-D-alanyl-D-alanine | cytosol | 6.3.2.10 | WP_006786066.1 | -
Phospho-N-acetylmuramoyl-pentapeptide-transferase (meso-2,6-diaminopimelate) | Undecaprenyl phosphate + UDP-N-acetylmuramoyl-L-alanyl-D-glutamyl-meso-2,6-diaminopimeloyl-D-alanyl-D-alanine => Undecaprenyl-diphospho-N-acetylmuramoyl-L-alanyl-D-glutamyl-meso-2,6-diaminopimeloyl-D-alanyl-D-alanine + UMP | cytosol | 2.7.8.13 | WP_006786067.1 | -
UDP-N-acetylglucosamine-N-acetylmuramyl-(pentapeptide)pyrophosphoryl-undecaprenol N-acetylglucosamine transferase | UDP-N-acetyl-D-glucosamine + Undecaprenyl-diphospho-N-acetylmuramoyl-L-alanyl-D-glutamyl-meso-2,6-diaminopimeloyl-D-alanyl-D-alanine => H+ + Undecaprenyl-diphospho-N-acetylmuramoyl-(N-acetylglucosamine)-L-ala-D-glu-meso-2,6-diaminopimeloyl-D-ala-D-ala + UDP | cytosol | 2.4.1.227 | WP_006787163.1 | -
Fatty-acid-CoA thioesterase (hexadecanoate) | H2O + Palmitoyl-CoA (n-C16:0CoA) => CoA + H+ + Hexadecanoate (n-C16:0) | cytosol | 3.1.2.22 | WP_006786175.1 | -
Fatty-acid-CoA thioesterase (octadecenoate) | H2O + Octadecenoyl-CoA (n-C18:1CoA) => CoA + H+ + Octadecenoate (n-C18:1) | cytosol | - | - | -
Fatty-acid-CoA ligase (tetradecanoate transport via vectoral Co-A coupling) | ATP [cytosol] + CoA [cytosol] + H+ [periplasm] + Tetradecanoate (n-C14:0) [periplasm] => AMP [cytosol] + H+ [cytosol] + Diphosphate [cytosol] + Tetradecanoyl-CoA (n-C14:0CoA) [cytosol] | several | - | - | -
Fatty-acid-CoA thioesterase (tetradecanoate) | H2O + Tetradecanoyl-CoA (n-C14:0CoA) => CoA + H+ + Tetradecanoate (n-C14:0) | cytosol | 3.1.2.2 | WP_006786175.1 | -
Fatty-acid-CoA ligase (tetradecenoate transport via vectoral Co-A coupling) | ATP [cytosol] + CoA [cytosol] + H+ [periplasm] + Tetradecenoate (n-C14:1) [periplasm] => AMP [cytosol] + H+ [cytosol] + Diphosphate [cytosol] + Tetradecenoyl-CoA (n-C14:1CoA) [cytosol] | several | - | - | -
Fatty-acid-CoA thioesterase (tetradecenoate) | H2O + Tetradecenoyl-CoA (n-C14:1CoA) => CoA + H+ + Tetradecenoate (n-C14:1) | cytosol | - | - | -
Fatty-acid-CoA ligase (hexadecenoate transport via vectoral Co-A coupling) | ATP [cytosol] + CoA [cytosol] + H+ [periplasm] + Hexadecenoate (n-C16:1) [periplasm] => AMP [cytosol] + H+ [cytosol] + Hexadecenoyl-CoA (n-C16:1CoA) [cytosol] + Diphosphate [cytosol] | several | - | - | -
Fatty-acid-CoA thioesterase (hexadecenoate) | H2O + Hexadecenoyl-CoA (n-C16:1CoA) => CoA + H+ + Hexadecenoate (n-C16:1) | cytosol | - | WP_006786175.1 | -
Glucosamine-1-phosphate N-acetyltransferase | Acetyl-CoA + D-Glucosamine 1-phosphate => N-Acetyl-D-glucosamine 1-phosphate + CoA + H+ | cytosol | 2.3.1.157 | WP_006787892.1 or WP_040851673.1 | -
UDP-N-acetylglucosamine diphosphorylase | N-Acetyl-D-glucosamine 1-phosphate + H+ + UTP => Diphosphate + UDP-N-acetyl-D-glucosamine | cytosol | 2.7.7.23 | WP_006787892.1 or WP_040851673.1 | -
UDP-N-acetylglucosamine 1-carboxyvinyltransferase | Phosphoenolpyruvate + UDP-N-acetyl-D-glucosamine => Phosphate + UDP-N-acetyl-3-O-(1-carboxyvinyl)-D-glucosamine | cytosol | 2.5.1.7 | WP_040852052.1 | -
UDP-N-acetylenolpyruvoylglucosamine reductase | H+ + NADPH + UDP-N-acetyl-3-O-(1-carboxyvinyl)-D-glucosamine => NADP+ + UDP-N-acetylmuramate | cytosol | 1.3.1.98 | WP_006787165.1 | -
UDP-N-acetylmuramoyl-L-alanine synthetase | L-Alanine + ATP + UDP-N-acetylmuramate => ADP + H+ + Phosphate + UDP-N-acetylmuramoyl-L-alanine | cytosol | 6.3.2.8 | WP_083824592.1 | -
UDP-N-acetylmuramoyl-L-alanyl-D-glutamate synthetase | ATP + D-Glutamate + UDP-N-acetylmuramoyl-L-alanine => ADP + H+ + Phosphate + UDP-N-acetylmuramoyl-L-alanyl-D-glutamate | cytosol | 6.3.2.9 | WP_006788414.1 | -
UDP-N-acetylmuramoyl-L-alanyl-D-glutamyl-meso-2,6-diaminopimelate synthetase | Meso-2,6-Diaminoheptanedioate + ATP + UDP-N-acetylmuramoyl-L-alanyl-D-glutamate => ADP + H+ + Phosphate + UDP-N-acetylmuramoyl-L-alanyl-D-gamma-glutamyl-meso-2,6-diaminopimelate | cytosol | 6.3.2.13 | WP_006786065.1 | -
Alpha-D-glucose cytidylyltransferase | CTP + D-Glucose 1-phosphate + H+ <=> Diphosphate + CDP-glucose | cytosol | 2.7.7.33 | - | -
CDP glucose 4 6 dehydratase | CDP-glucose => H2O + CDP-4-dehydro-6-deoxy-D-glucose | cytosol | 4.2.1.45 | - | -
CDP 4 dehydro 6 deoxyglucose reductase | H+ + NADH + CDP-4-dehydro-6-deoxy-D-glucose => H2O + NAD+ + CDP-4-dehydro-3-6-dideoxy-D-glucose | cytosol | - | - | -
CDP abequose synthase | H+ + NADH + CDP-4-dehydro-3-6-dideoxy-D-glucose => NAD+ + CDP-abequose | cytosol | - | - | -
Abequosyl transferase | CDP-abequose + Undecaprenyl diphosphate galactose-rhamnose-mannose => CDP + H+ + Undecaprenyl diphosphate galactose-rhamnose-mannose-abequose | cytosol | - | - | -
O-antigen Acetyl-Transferase | Acetyl-CoA + Undecaprenyl diphosphate galactose-rhamnose-mannose-abequose => CoA + Undecaprenyl diphosphate galactose-rhamnose-mannose-abequose-acetyl | cytosol | - | - | -
Glucose-1-phosphate thymidylyltransferase | DTTP + D-Glucose 1-phosphate + H+ => DTDPglucose + Diphosphate | cytosol | 2.7.7.24 | WP_006786803.1 or WP_006787141.1 | -
DTDPglucose 4,6-dehydratase | DTDPglucose => DTDP-4-dehydro-6-deoxy-D-glucose + H2O | cytosol | 4.2.1.46 | WP_006786471.1 | -
DTDP-4-dehydrorhamnose 3,5-epimerase | DTDP-4-dehydro-6-deoxy-D-glucose => DTDP-4-dehydro-6-deoxy-L-mannose | cytosol | 5.1.3.13 | WP_006788360.1 | -
DTDP-4-dehydrorhamnose reductase | DTDP-4-dehydro-6-deoxy-L-mannose + H+ + NADPH => DTDP-L-rhamnose + NADP+ | cytosol | 1.1.1.133 | WP_006787367.1 | -
Rhamnosyl transferase | DTDP-L-rhamnose + Undecaprenyl diphosphate galactose => DTDP + H+ + Undecaprenyl diphosphate galactose-rhamnose | cytosol | - | - | -
Mannosyl transferase | GDP-D-mannose + Undecaprenyl diphosphate galactose-rhamnose => GDP + H+ + Undecaprenyl diphosphate galactose-rhamnose-mannose | cytosol | - | - | -
UTP-glucose-1-phosphate uridylyltransferase (irreversible) | D-Glucose 1-phosphate + H+ + UTP => Diphosphate + UDPglucose | cytosol | 2.7.7.9 | WP_040853401.1 | -
UDPglucose 6-dehydrogenase | H2O + 2 NAD+ + UDPglucose => 3 H+ + 2 NADH + UDP-D-glucuronate | cytosol | 1.1.1.22 | WP_006786167.1 | -
Glutamine-fructose-6-phosphate transaminase | D-Fructose 6-phosphate + L-Glutamine => D-Glucosamine 6-phosphate + L-Glutamate | cytosol | 2.6.1.16 | WP_006788049.1 | -
Phosphoglucosamine mutase | D-Glucosamine 1-phosphate <=> D-Glucosamine 6-phosphate | cytosol | 5.4.2.10 | WP_006786106.1 | -
Mannose-1-phosphate guanylyltransferase (GDP) | GDP + H+ + D-Mannose 1-phosphate => GDP-D-mannose + Phosphate | cytosol | 2.7.7.22 | WP_006786367.1 or WP_040851673.1 | -
Myo-inositol 1-phosphatase | H2O + 1D-myo-Inositol 1-phosphate => Myo-Inositol + Phosphate | cytosol | 3.1.3.25 | WP_006787786.1 | -
Undecaprenyl-diphosphatase | H2O + Undecaprenyl diphosphate => H+ + Phosphate + Undecaprenyl phosphate | cytosol | - | WP_006788458.1 | -
Undecaprenol-phosphate galactosephosphotransferase | 2 H+ + Undecaprenyl phosphate + UDPgalactose => UMP + Undecaprenyl diphosphate galactose | cytosol | - | - | -
Undecaprenyl phosphate 4-amino-4-deoxy L-arabinose synthase | Undecaprenyl phosphate + Uridine 5''-diphospho-{beta}-4-deoxy-4-amino-L-arabinose => Undecaprenyl phosphate-4-amino-4-deoxy-L-arabinose + UDP | cytosol | - | WP_006786655.1 | -

Subsystem: Cell Envelope Biosynthesis